Cysteine Metabolism in Desulfuromonas acetexigens
Subsystem of EMBL GEMs Desulfuromonas acetexigens, a genome-scale metabolic model of Desulfuromonas acetexigens. It holds 12 reactions and 18 genes.
The model file names no subsystems; reactions are grouped by the subsystem or pathway that their identifiers have in BiGG, VMH, KEGG or MetaCyc, so a group may be only a fragment of its pathway.

1. Alanyl aminopeptidase (cys-gly), EC 3.4.13.18
   Cys-Gly + H2O → L-Cysteine + Glycine  (cytosol)
   Genes: WP_092055837.1 or WP_092055850.1 or WP_092057912.1 or WP_092058533.1

2. Cysteine synthase  Thiosulfate, EC 2.5.1.47, 2.5.1.49, 4.2.99.8
   O-Acetyl-L-serine + Reduced thioredoxin + Thiosulfate ⇌ Acetate + L-Cysteine + H+ + Sulfite + Oxidized thioredoxin  (cytosol)

3. Cysteine Desulfhydrase, EC 4.4.1.8
   L-Cysteine + H2O → Hydrogen sulfide + Ammonium + Pyruvate  (cytosol)
   Genes: WP_092055964.1

4. Cysteine synthase, EC 2.5.1.65
   O-Acetyl-L-serine + Hydrogen sulfide → Acetate + L-Cysteine + H+  (cytosol)
   Genes: WP_092055958.1 or WP_092057399.1 or WP_092058309.1

5. Cysteine desulfurase
   L-Cysteine → L-Alanine + Sulfur  (cytosol)
   Genes: WP_092058533.1

6. Sulfate adenyltransferase, EC 2.7.7.4
   ATP + GTP + H2O + Sulfate → Adenosine 5'-phosphosulfate + GDP + Phosphate + Diphosphate  (cytosol)
   Genes: WP_092054151.1 or (WP_092055948.1 and WP_092055951.1)

7. Adenylyl-sulfate kinase, EC 2.7.1.25
   Adenosine 5'-phosphosulfate + ATP → ADP + H+ + 3'-Phosphoadenylyl sulfate  (cytosol)
   Genes: WP_092055531.1

8. Phosphoadenylyl-sulfate reductase (thioredoxin), EC 1.8.4.8
   3'-Phosphoadenylyl sulfate + Reduced thioredoxin → 2 H+ + Adenosine 3',5'-bisphosphate + Sulfite + Oxidized thioredoxin  (cytosol)
   Genes: WP_092057632.1 or WP_092058611.1

9. 3',5'-bisphosphate nucleotidase, EC 3.1.3.7
   H2O + Adenosine 3',5'-bisphosphate → AMP + Phosphate  (cytosol)
   Genes: WP_092052636.1

10. Phosphoadenylyl-sulfate reductase (glutaredoxin), EC 1.8.4.8
   Glutaredoxin (reduced) + 3'-Phosphoadenylyl sulfate → Glutaredoxin (oxidized) + 2 H+ + Adenosine 3',5'-bisphosphate + Sulfite  (cytosol)
   Genes: WP_092055785.1

11. Serine O-acetyltransferase, EC 2.3.1.30
   Acetyl-CoA + L-Serine ⇌ O-Acetyl-L-serine + CoA  (cytosol)
   Genes: WP_092052273.1

12. O-acetyl-L-serine sulfhydrylase, EC 2.5.1.47
   O-Acetyl-L-serine + Thiosulfate → Acetate + S-Sulfo-L-cysteine  (cytosol)
   Genes: WP_092055468.1